Anaplerotic Reactions in Citromicrobium bathyomarinum JL354
Subsystem of EMBL GEMs Citromicrobium bathyomarinum JL354, a genome-scale metabolic model of Citromicrobium bathyomarinum JL354. It holds 7 reactions and 8 genes.
The model file names no subsystems; reactions are grouped by the subsystem or pathway that their identifiers have in BiGG, VMH, KEGG or MetaCyc, so a group may be only a fragment of its pathway.

reaction | equation | compartment | EC | gene rule | PMID
Isocitrate lyase | Isocitrate -> Glyoxylate + Succinate | cytosol | 4.1.3.1 | MMEL_RS0110060 [WP_010237783_1] | -
Malate synthase | Acetyl-CoA + Glyoxylate + H2O -> CoA + H+ + L-Malate | cytosol | 2.3.3.9 | MMEL_RS0104385 [WP_010235251_1] | -
Malic enzyme (NADP) | L-Malate + NADP+ -> CO2 + NADPH + Pyruvate | cytosol | 1.1.1.40 | MMEL_RS0115330 [WP_010239858_1] | -
Inorganic diphosphatase | H2O + Diphosphate -> H+ + 2 Phosphate | cytosol | 3.6.1.1 | ppa [WP_010233053_1] or surE [WP_010235335_1] or MMEL_RS0105520 [WP_010235770_1] | -
Inorganic triphosphatase | H2O + Inorganic triphosphate -> H+ + Phosphate + Diphosphate | cytosol | 3.6.1.25 | surE [WP_010235335_1] or MMEL_RS0105520 [WP_010235770_1] | -
Phosphoenolpyruvate carboxylase | CO2 + H2O + Phosphoenolpyruvate -> H+ + Oxaloacetate + Phosphate | cytosol | 4.1.1.31 | ppc [WP_029140287_1] | -
Phosphoenolpyruvate carboxykinase | ATP + Oxaloacetate -> ADP + CO2 + Phosphoenolpyruvate | cytosol | 4.1.1.49 | MMEL_RS0112490 [WP_010238702_1] | -

Genes: MMEL_RS0110060, MMEL_RS0104385, MMEL_RS0115330, ppa, surE, MMEL_RS0105520, ppc, MMEL_RS0112490